phaeogem Schizocladia ischiensis: N10-formyl-tetrahydrofolate biosynthesis
Organism: Schizocladia ischiensis
8 reactions and 21 genes.

1. 5-Formyltetrahydrofolate cyclo-ligase (ADP-forming)
   a (6S)-5-formyltetrahydrofolate + ATP => a 5,10-methenyltetrahydrofolate + ADP + phosphate  (cytosol)
   Genes: (S_ischiensis_contig19_5007_1) or (S_ischiensis_contig3_9615_1)

2. 5,10-Methenyltetrahydrofolate 5-hydrolase(decyclizing)
   a 5,10-methenyltetrahydrofolate + H2O <=> an N10-formyltetrahydrofolate + H+  (cytosol)
   Genes: (S_ischiensis_contig48_13740_1) or (S_ischiensis_contig29_8674_1) or (S_ischiensis_contig33_10493_1) or (S_ischiensis_contig38_11631_1)

3. 5,10-methylenetetrahydrofolate:NADP+ oxidoreductase
   a 5,10-methylenetetrahydrofolate + NADP+ <=> a 5,10-methenyltetrahydrofolate + NADPH  (cytosol)
   Genes: (S_ischiensis_contig48_13740_1) or (S_ischiensis_contig29_8674_1) or (S_ischiensis_contig33_10493_1) or (S_ischiensis_contig38_11631_1)

4. 5-Methyltetrahydrofolate:L-homocysteine S-methyltransferase
   a 5-methyltetrahydrofolate + L-homocysteine => L-methionine + a tetrahydrofolate  (cytosol)
   Genes: S_ischiensis_contig69_17908_1

5. glycine synthase
   glycine + a tetrahydrofolate + NAD+ <=> ammonium + CO2 + NADH + a 5,10-methylenetetrahydrofolate  (cytosol)
   Genes: (S_ischiensis_contig79_19221_1) or (S_ischiensis_contig79_19222_1)

6. 5,10-Methylenetetrahydrofolate:glycine hydroxymethyltransferase
   L-serine + a tetrahydrofolate <=> glycine + a 5,10-methylenetetrahydrofolate + H2O  (cytosol)
   Genes: (S_ischiensis_contig5_14214_1) or (S_ischiensis_contig10_1558_1) or (S_ischiensis_contig3_8974_1) or (S_ischiensis_contig3_8974_1 and S_ischiensis_contig5_14214_1)

7. 5,10-Methylenetetrahydrofolate:dUMP C-methyltransferase
   a 5,10-methylenetetrahydrofolate + dUMP => dTMP + a 7,8-dihydrofolate  (cytosol)
   Genes: (S_ischiensis_contig41_12646_1) or (S_ischiensis_contig1_162_1) or (S_ischiensis_contig3_9579_1) or (S_ischiensis_contig10_1628_1) or (S_ischiensis_contig39_11736_1) or (S_ischiensis_contig8_19789_1 and S_ischiensis_contig8_19790_1) or (S_ischiensis_contig8_19236_1)

8. 5,6,7,8-Tetrahydrofolate:NADP+ oxidoreductase
   a 7,8-dihydrofolate + NADPH + H+ => a tetrahydrofolate + NADP+  (cytosol)
   Genes: (S_ischiensis_contig1_162_1) or (S_ischiensis_contig3_9579_1) or (S_ischiensis_contig41_12489_1)